Ribosome 50S subunit in Lentilactobacillus buchneri ATCC 4005

Genome GCF_018314255.1 (Bacilli); 32 of 33 orthologous groups present.

- RplA, Ribosomal protein L1 (COG0081): KE627_RS01270 (WP_014940164.1, 235 aa)
- RplB, Ribosomal protein L2 (COG0090): KE627_RS02705 (WP_211772865.1, 279 aa)
- RplC, Ribosomal protein L3 (COG0087): KE627_RS02720 (WP_013728504.1, 211 aa)
- RplD, Ribosomal protein L4 (COG0088): KE627_RS02715 (WP_013728503.1, 207 aa)
- RplE, Ribosomal protein L5 (COG0094): KE627_RS02660 (WP_056938934.1, 180 aa)
- RplF, Ribosomal protein L6P/L9E (COG0097): KE627_RS02645 (WP_013728490.1, 179 aa)
- RplI, Ribosomal protein L9 (COG0359): KE627_RS05920 (WP_013726873.1, 150 aa)
- RplJ, Ribosomal protein L10 (COG0244): KE627_RS01265 (WP_013728258.1, 170 aa)
- RplK, Ribosomal protein L11 (COG0080): KE627_RS01275 (WP_013728260.1, 141 aa)
- RplL, Ribosomal protein L7/L12 (COG0222): KE627_RS01260 (WP_013728257.1, 121 aa)
- RplM, Ribosomal protein L13 (COG0102): KE627_RS02560 (WP_013728474.1, 147 aa)
- RplN, Ribosomal protein L14 (COG0093): KE627_RS02670 (WP_013728495.1, 122 aa)
- RplO, Ribosomal protein L15 (COG0200): KE627_RS02625 (WP_056938933.1, 144 aa)
- RplP, Ribosomal protein L16/L10AE (COG0197): KE627_RS02685 (WP_014940334.1, 144 aa)
- RplQ, Ribosomal protein L17 (COG0203): KE627_RS02585 (WP_013728479.1, 127 aa)
- RplR, Ribosomal protein L18 (COG0256): KE627_RS02640 (WP_081464586.1, 121 aa)
- RplS, Ribosomal protein L19 (COG0335): KE627_RS11660 (WP_013727925.1, 120 aa)
- RplT, Ribosomal protein L20 (COG0292): KE627_RS00345 (WP_013728012.1, 118 aa)
- RplU, Ribosomal protein L21 (COG0261): KE627_RS11860 (WP_014940015.1, 102 aa)
- RplV, Ribosomal protein L22 (COG0091): KE627_RS02695 (WP_013728499.1, 118 aa)
- RplW, Ribosomal protein L23 (COG0089): KE627_RS02710 (WP_013728502.1, 95 aa)
- RplX, Ribosomal protein L24 (COG0198): KE627_RS02665 (WP_013728494.1, 102 aa)
- RpmA, Ribosomal protein L27 (COG0211): KE627_RS11850 (WP_014940013.1, 97 aa)
- RpmB, Ribosomal protein L28 (COG0227): KE627_RS11735 (WP_008856832.1, 61 aa)
- RpmC, Ribosomal protein L29 (COG0255): KE627_RS02680 (WP_008855795.1, 64 aa)
- RpmD, Ribosomal protein L30/L7E (COG1841): KE627_RS02630 (WP_013728487.1, 61 aa)
- RpmE, Ribosomal protein L31 (COG0254): KE627_RS01955 (WP_014940245.1, 84 aa)
- RpmF, Ribosomal protein L32 (COG0333): KE627_RS00295 (WP_013728002.1, 58 aa)
- RpmG, Ribosomal protein L33 (COG0267): KE627_RS00200 (WP_013727979.1, 49 aa), KE627_RS01295 (WP_008858258.1, 49 aa), KE627_RS07465 (WP_013727157.1, 49 aa)
- RpmH, Ribosomal protein L34 (COG0230): KE627_RS05995 (WP_013729124.1, 44 aa)
- RpmI, Ribosomal protein L35 (COG0291): KE627_RS00350 (WP_008856901.1, 65 aa)
- RpmJ, Ribosomal protein L36 (COG0257): KE627_RS02605 (WP_013728483.1, 39 aa)
Not found in this genome: RplY (COG1825)
